Flagellar assembly - Sutcliffiella cohnii
KEGG pathway bcoh02040
Organism: Sutcliffiella cohnii (Prokaryotes > Bacteria > Bacilli > Sutcliffiella)
Projected from a reference pathway through KEGG orthologs, so not all of it need apply to this organism.
Only part of this genome's gene assignments is listed here.
Class: Cellular Processes > Cell motility

Genes:
  BC6307_19780: flagellar hook-associated protein FlgK [K02396]
  BC6307_19775: flagellar hook-associated protein FlgL [K02397]
  BC6307_19790: flagellar biosynthesis anti-sigma factor FlgM [K02398]
  BC6307_12520: flagellar biosynthesis protein FlhA [K02400]
  BC6307_12525: flagellar biosynthesis protein FlhB [K02401]
  BC6307_12480: RNA polymerase subunit sigma [K02405]
  BC6307_19755: flagellin [K02406]
  BC6307_12615: flagellar M-ring protein FliF [K02409]
  BC6307_12610: flagellar motor switch protein FliG [K02410]
  BC6307_12605: flagellar assembly protein FliH [K02411]
  BC6307_12600: flagellar protein export ATPase FliI [K02412; EC 7.4.2.8]
  BC6307_12555: flagellar motor switch phosphatase FliY [K02417]
  BC6307_12545: hypothetical protein [K02418]
  BC6307_12540: flagellar biosynthetic protein FliP [K02419]
  BC6307_12535: flagellar biosynthetic protein FliQ [K02420]
  BC6307_12530: flagellar biosynthetic protein FliR [K02421]
  BC6307_19735: flagellar export chaperone FliS [K02422]
  BC6307_17095: motility protein A [K02556]
  BC6307_19315: RNA polymerase sigma-54 factor [K03092]
